Peptidoglycan biosynthesis in Chitinophaga japonensis

Class: Cell wall biogenesis. Proteins placed by automatic annotation (unreviewed entries).

Member: D-alanine--D-alanine ligase (EC 6.3.2.4). Genes: ddl (LX66_2930, A0A562T662)
  2 D-alanine + ATP = D-alanyl-D-alanine + ADP + phosphate + H(+) [RHEA:11224]
Member: UDP-N-acetylmuramate dehydrogenase (EC 1.3.1.98). Genes: murB (LX66_5659, A0A562SJT1)
  UDP-N-acetyl-alpha-D-muramate + NADP(+) = UDP-N-acetyl-3-O-(1-carboxyvinyl)-alpha-D-glucosamine + NADPH + H(+) [RHEA:12248]
Member: glutamate racemase (EC 5.1.1.3). Genes: murI (LX66_5393, A0A562SN14)
  L-glutamate = D-glutamate [RHEA:12813]
Member: UDP-N-acetylmuramoyl-L-alanine--D-glutamate ligase (EC 6.3.2.9). Genes: murD (LX66_0133, A0A562TBJ2)
  UDP-N-acetyl-alpha-D-muramoyl-L-alanine + D-glutamate + ATP = UDP-N-acetyl-alpha-D-muramoyl-L-alanyl-D-glutamate + ADP + phosphate + H(+) [RHEA:16429]
Member: UDP-N-acetylglucosamine 1-carboxyvinyltransferase (EC 2.5.1.7). Genes: murA (LX66_1369, A0A562TFE7)
  phosphoenolpyruvate + UDP-N-acetyl-alpha-D-glucosamine = UDP-N-acetyl-3-O-(1-carboxyvinyl)-alpha-D-glucosamine + phosphate [RHEA:18681]
Member: UDP-N-acetylmuramate--L-alanine ligase (EC 6.3.2.8). Genes: murC (LX66_0136, A0A562TCF9)
  UDP-N-acetyl-alpha-D-muramate + L-alanine + ATP = UDP-N-acetyl-alpha-D-muramoyl-L-alanine + ADP + phosphate + H(+) [RHEA:23372]
Member: UDP-N-acetylmuramoyl-L-alanyl-D-glutamate--2,6-diaminopimelate ligase (EC 6.3.2.13). Genes: murE (LX66_0131, A0A562TAW4)
  UDP-N-acetyl-alpha-D-muramoyl-L-alanyl-D-glutamate + meso-2,6-diaminopimelate + ATP = UDP-N-acetyl-alpha-D-muramoyl-L-alanyl-gamma-D-glutamyl-meso-2,6-diaminopimelate + ADP + phosphate + H(+) [RHEA:23676]
Member: peptidoglycan glycosyltransferase (EC 2.4.99.28). Genes: mtgA (LX66_1078, A0A562TDW2)
  [GlcNAc-(1->4)-Mur2Ac(oyl-L-Ala-gamma-D-Glu-L-Lys-D-Ala-D-Ala)](n)-di-trans,octa-cis-undecaprenyl diphosphate + beta-D-GlcNAc-(1->4)-Mur2Ac(oyl-L-Ala-gamma-D-Glu-L-Lys-D-Ala-D-Ala)-di-trans,octa-cis-undecaprenyl diphosphate = [GlcNAc-(1->4)-Mur2Ac(oyl-L-Ala-gamma-D-Glu-L-Lys-D-Ala-D-Ala)](n+1)-di-trans,octa-cis-undecaprenyl diphosphate + di-trans,octa-cis-undecaprenyl diphosphate + H(+) [RHEA:23708]
Member: UDP-N-acetylmuramoyl-tripeptide--D-alanyl-D-alanine ligase (EC 6.3.2.10). Genes: murF (LX66_0597, A0A562TCK3)
  D-alanyl-D-alanine + UDP-N-acetyl-alpha-D-muramoyl-L-alanyl-gamma-D-glutamyl-meso-2,6-diaminopimelate + ATP = UDP-N-acetyl-alpha-D-muramoyl-L-alanyl-gamma-D-glutamyl-meso-2,6-diaminopimeloyl-D-alanyl-D-alanine + ADP + phosphate + H(+) [RHEA:28374]
Member: phospho-N-acetylmuramoyl-pentapeptide-transferase (EC 2.7.8.13). Genes: mraY (LX66_0132, A0A562TB25)
  UDP-N-acetyl-alpha-D-muramoyl-L-alanyl-gamma-D-glutamyl-meso-2,6-diaminopimeloyl-D-alanyl-D-alanine + di-trans,octa-cis-undecaprenyl phosphate = di-trans,octa-cis-undecaprenyl diphospho-N-acetyl-alpha-D-muramoyl-L-alanyl-D-glutamyl-meso-2,6-diaminopimeloyl-D-alanyl-D-alanine + UMP [RHEA:28386]
Member: undecaprenyldiphospho-muramoylpentapeptide beta-N-acetylglucosaminyltransferase (EC 2.4.1.227). Genes: murG (LX66_0135, A0A562TB19)
  di-trans,octa-cis-undecaprenyl diphospho-N-acetyl-alpha-D-muramoyl-L-alanyl-D-glutamyl-meso-2,6-diaminopimeloyl-D-alanyl-D-alanine + UDP-N-acetyl-alpha-D-glucosamine = di-trans,octa-cis-undecaprenyl diphospho-[N-acetyl-alpha-D-glucosaminyl-(1->4)]-N-acetyl-alpha-D-muramoyl-L-alanyl-D-glutamyl-meso-2,6-diaminopimeloyl-D-alanyl-D-alanine + UDP + H(+) [RHEA:31227]
Other members. Genes: LX66_5633 (A0A562SIC0), LX66_3227 (A0A562T701), LX66_0914 (A0A562TDT6), LX66_1279 (A0A562TF48), LX66_1309 (A0A562TF80)
